Sterol regulatory element-binding proteins (SREBP) signaling
Mus musculus pathway, WikiPathways WP1982
This pathway was inferred from Homo sapiens pathway WP1982.gpml (WP1982_r137619) with a 99.0% conversion rate.
Classified as: obsolete hypercholesterolemia; sterol regulatory element-binding protein signaling pathway; hepatocyte; fatty acid biosynthetic pathway; cholesterol biosynthetic pathway

Sterol regulatory element-binding proteins (SREBPs) are membrane-bound proteins that act as transcription factors. They regulate lipid, especially cholesterol, biosynthesis and uptake at a transcriptional level to maintain cellular lipid homeostasis. In addition, SREBP appears to be involved in a variety of other cellular processes. This pathway of SREBP focuses on the regulation of lipid metabolism by SREBP. The data on which this pathway is based, is derived from a variety of in vitro and in vivo studies using different species, including mouse, rat, hamster and human. 
This pathway served as the basis for a review about SREBP that was published in Genes and Nutrition: PubMed.

Proteins on this pathway have targeted assays available via the CPTAC Assay Portal.

How the pathway is wired (the order is not curated; it follows the arrows of the diagram):
1. Insig1 -> degradation (stimulated by Ins1, UFAs; catalysed by Amfr)
2. Scap [ER] binds Scap:Srebf2:Srebf1 complex
3. Scap:Srebf2:Srebf1 complex binds Insig1:Scap:Insig2:Srebf2:Srebf1 complex (stimulated by Cholesterol; PMID 10889017, 15452130)
4. Scap:Srebf2:Srebf1 complex binds Sar1a:Scap:Srebf2:Srebf1:Sar1b complex (inhibited by Rnf139)
5. Sar1a:Scap:Srebf2:Srebf1:Sar1b complex binds Sec13:Sec23a:Sec23b:Sec24a:Sec24b:Sec24c:Sec24d:Sar1a:Scap:Srebf2:Srebf1:Sar1b:Sec31a:Sec31b complex
6. Sec13:Sec23a:Sec23b:Sec24a:Sec24b:Sec24c:Sec24d:Sar1a:Scap:Srebf2:Srebf1:Sar1b:Sec31a:Sec31b complex -> COPII coated vesicle (stimulated by Akt1, Glutamine)
7. COPII coated vesicle -> Scap:Srebf2:Srebf1 complex
8. Scap:Srebf2:Srebf1 complex cleaves Srebf1 (inhibited by Fgf21 [nucleus], PUFAs; stimulated by Mtor, Glutamine; catalysed by Mbtps2 [golgi], Mbtps1 [golgi]; PMID 10500120)
9. Srebf1 binds Srebf1 [nucleus] (stimulated by Kpnb1)
10. Srebf1 binds Srebf2 [nucleus]
11. Srebf1 [nucleus] modifies degradation (stimulated by Gsk3a, Lpin1, Cdk8)
12. (Sec23a, Sec23b, Sec24a, Sec24b, Sec24c, Sec24d) binds Sec13:Sec23a:Sec23b:Sec24a:Sec24b:Sec24c:Sec24d:Sar1a:Scap:Srebf2:Srebf1:Sar1b:Sec31a:Sec31b complex
13. Rnf139 -> degradation (stimulated by Cholesterol)
14. Oxysterols [ER] stimulates Nr1h2 [nucleus]
15. (Sec13, Sec31a, Sec31b) binds Sec13:Sec23a:Sec23b:Sec24a:Sec24b:Sec24c:Sec24d:Sar1a:Scap:Srebf2:Srebf1:Sar1b:Sec31a:Sec31b complex
16. (Sar1a, Sar1b) binds Sar1a:Scap:Srebf2:Srebf1:Sar1b complex
17. Prkaca -| Nr1h2 [nucleus]
18. Ins1 stimulates Cdk8 (dashed line)
19. Ins1 stimulates Pik3ca
20. Pik3ca stimulates Akt1
21. Akt1 -| Gsk3a
22. Akt1 stimulates Mtor
23. Mtor stimulates Nr1h2 [nucleus] (dashed line)
24. Mtor -| Lpin1
25. Rbp4 stimulates Ppargc1b [nucleus]
26. Glutamine stimulates Sp1 [nucleus] (dashed line)
27. Lipogenic enzymes is linked to (Acaca, Gpam, Fasn, Dbi, Acly, Mdh1, Pparg, Acss1, Scd4) + Fatty acid synthesis
28. Srebf1 [nucleus] -> (Srebf2, Srebf1) (stimulated by Sirt1, Nr1h2 [nucleus], Glucose; inhibited by Fgf21 [nucleus])
29. (Srebf2, Srebf1) binds Scap:Srebf2:Srebf1 complex
30. (Srebf2, Srebf1) is linked to Srebf2 [nucleus]
31. miRNA33b [nucleus] -| Fatty acid degradation
32. miRNA33b [nucleus] -| Cholesterol efflux
33. Insig1 [nucleus] -> (Insig1, Insig2)
34. (Insig1, Insig2) binds Insig1:Scap:Insig2:Srebf2:Srebf1 complex (stimulated by Oxysterols [ER])
35. Atf6 [nucleus] -| Srebf2 [nucleus]
36. Cholesterogenic enzymes -> Cholesterol synthesis (with (Hmgcr, Lss, Hmgcs1, Mvd, Idi1, Fdps, Fdft1, Sqle, Cyp51))
37. Cholesterol synthesis -> Cholesterol
38. Lipoprotein metabolism -> Cholesterol uptake (with (Lpl, Ldlr, Scarb1))
39. Cholesterol uptake -> Cholesterol
40. Sirt1 -| Srebf1
41. Sirt1 stimulates AMPK (Prkaa2, Prkag2, Prkag3, Prkab2, Prkaa1, Prkab1, Prkag1); AMPK (Prkaa2, Prkag2, Prkag3, Prkab2, Prkaa1, Prkab1, Prkag1) stimulates Sirt1
42. AMPK (Prkaa2, Prkag2, Prkag3, Prkab2, Prkaa1, Prkab1, Prkag1) -| Srebf1
43. Mir33 [nucleus] -| Cholesterol efflux
44. Insig2 [nucleus] -> (Insig1, Insig2)
45. Cofactor [nucleus] is linked to Cofactor [nucleus]
46. SRE [nucleus] is linked to SRE [nucleus]
47. SRE [nucleus] drives transcription or translation of Gene [nucleus]
48. Gene [nucleus] is linked to Gene [nucleus]
49. SRE [nucleus] drives transcription or translation of Cholesterogenic enzymes; Lipoprotein metabolism (Mir33, Insig2, Srebf2)

Also drawn, without a connecting line: (Nfya, Creb1, Sp1, Yy1, Med15)

Members (70): Prkaca, Scap, Cdk8, Ins1, Prkaa2, Camp, Prkag2, Akt1, Amfr, Prkag3, Kpnb1, Srebf2, Pik3ca, Insig1, Lpin1, Nr1h2, Nfya, Prkab2, Rnf139, Srebf1, Atf6, Prkaa1, Mbtps1, Fgf21, Gsk3a, Prkab1, Rbp4, Mir33, Prkag1, Mtor, Hmgcr, Sirt1, Insig2, Sar1a, Sar1b, Sec23a, Sec23b, Sec24a, Sec24b, Sec24c, Sec24d, Sec13, Sec31a, Sec31b, Mbtps2, Creb1, Sp1, Yy1, Ppargc1b, Med15, Lss, Hmgcs1, Mvd, Idi1, Fdps, Fdft1, Sqle, Cyp51, Lpl, Ldlr, Scarb1, Acaca, Gpam, Fasn, Dbi, Acly, Mdh1, Pparg, Acss1, Scd4

Compounds: Glucose, PUFAs, Cholesterol, UFAs, Glutamine, Oxysterols

Diagram labels: Legend; Stimulation; Inhibition; Catalysis; Cleavage; Transcription-Translation; Up regulation; Exact mechanism unknown; Positive effect; Negative effect; Nucleus; Golgi
Notes on components:
- PUFAs: Inhibition of SREBP1 processing
- Med15: activator recruited cofactor (ARC)-mediator activator complex
Literature for components:
- Scap: PMID 11358865
- Cdk8: PMID 22684109
- Ins1: PMID 19158095, 19759400
- Glucose: PMID 22031849, 21240525
- PUFAs: PMID 20145241
- Akt1: PMID 20117946
- Amfr: PMID 17043353
- Kpnb1: PMID 10397761
- UFAs: PMID 18835813
- Glutamine: PMID 21696544
- miRNA33b: PMID 22436747
- Lpin1: PMID 21816276
- Nr1h2: PMID 15266058, 16831124
- Oxysterols: PMID 17428920
- Rnf139: PMID 19706601
- Atf6: PMID 14765107
- Mbtps1: PMID 9488713
- Fgf21: PMID 21664250
- Gsk3a: PMID 19126544
- Rbp4: PMID 23300015
- Mir33: PMID 22436747
- Mtor: PMID 20670887, 22927400
- Sirt1: PMID 20817729, 20103737, 20595232
- Srebf1: PMID 8402897, 22154484
- Mbtps2: PMID 10805775
- Sp1: PMID 11591434
- Yy1: PMID 10318878, 10224053
- Ppargc1b: PMID 15680331
- Med15: PMID 16799563
- Sirt1: PMID 22984430
References:
- Yamamoto T et al. (2007) Protein kinase A suppresses sterol regulatory element-binding protein-1C expression via phosphorylation of liver X receptor in the liver. J Biol Chem. PMID 17296605
- Walker AK et al. (2010) Conserved role of SIRT1 orthologs in fasting-dependent inhibition of the lipid/cholesterol regulator SREBP. Genes Dev. PMID 20595232
- Krycer JR et al. (2010) The Akt-SREBP nexus: cell signaling meets lipid metabolism. Trends Endocrinol Metab. PMID 20117946
- Ruderman NB et al. (2010) AMPK and SIRT1: a long-standing partnership? Am J Physiol Endocrinol Metab. PMID 20103737
- Zhao X et al. (2012) Regulation of lipogenesis by cyclin-dependent kinase 8-mediated control of SREBP-1. J Clin Invest. PMID 22684109
- Ye J et al. (2000) Asparagine-proline sequence within membrane-spanning segment of SREBP triggers intramembrane cleavage by site-2 protease. Proc Natl Acad Sci U S A. PMID 10805775
- Engelking LJ et al. (2004) Overexpression of Insig-1 in the livers of transgenic mice inhibits SREBP processing and reduces insulin-stimulated lipogenesis. J Clin Invest. PMID 15085196
- Lee JN et al. (2008) Unsaturated fatty acids inhibit proteasomal degradation of Insig-1 at a postubiquitination step. J Biol Chem. PMID 18835813
- Sato R (2010) Sterol metabolism and SREBP activation. Arch Biochem Biophys. PMID 20541520
- Uttarwar L et al. (2011) SREBP-1 Activation by Glucose Mediates TGFخ² Upregulation in Mesangial Cells. Am J Physiol Renal Physiol. PMID 22031849
- Inoue J et al. (2011) Glutamine stimulates the gene expression and processing of sterol regulatory element binding proteins, thereby increasing the expression of their target genes. FEBS J. PMID 21696544
- Ericsson J et al. (1999) YY1 is a negative regulator of transcription of three sterol regulatory element-binding protein-responsive genes. J Biol Chem. PMID 10318878
- Defour A et al. (2012) Sirtuin 1 regulates SREBP-1c expression in a LXR-dependent manner in skeletal muscle. PLoS One. PMID 22984430
- Zeng L et al. . PMID 14765107
- Yang F et al. (2006) An ARC/Mediator subunit required for SREBP control of cholesterol and lipid homeostasis. Nature. PMID 16799563
- Li Y et al. (2011) AMPK phosphorylates and inhibits SREBP activity to attenuate hepatic steatosis and atherosclerosis in diet-induced insulin-resistant mice. Cell Metab. PMID 21459323
- Lee JN et al. (2006) Sterol-regulated degradation of Insig-1 mediated by the membrane-bound ubiquitin ligase gp78. J Biol Chem. PMID 17043353
- Dif N et al. (2006) Insulin activates human sterol-regulatory-element-binding protein-1c (SREBP-1c) promoter through SRE motifs. Biochem J. PMID 16831124
- Chen G et al. (2004) Central role for liver X receptor in insulin-mediated activation of Srebp-1c transcription and stimulation of fatty acid synthesis in liver. Proc Natl Acad Sci U S A. PMID 15266058
- Shimano H (2001) Sterol regulatory element-binding proteins (SREBPs): transcriptional regulators of lipid synthetic genes. Prog Lipid Res. PMID 11591434
- Adams CM et al. (2004) Cholesterol and 25-hydroxycholesterol inhibit activation of SREBPs by different mechanisms, both involving SCAP and Insigs. J Biol Chem. PMID 15452130
- Rottiers V et al. (2012) MicroRNAs in metabolism and metabolic disorders. Nat Rev Mol Cell Biol. PMID 22436747
- Yellaturu CR et al. (2009) Insulin enhances the biogenesis of nuclear sterol regulatory element-binding protein (SREBP)-1c by posttranscriptional down-regulation of Insig-2A and its dissociation from SREBP cleavage-activating protein (SCAP).SREBP-1c complex. J Biol Chem. PMID 19759400
- Gong Y et al. (2006) Sterol-regulated ubiquitination and degradation of Insig-1 creates a convergent mechanism for feedback control of cholesterol synthesis and uptake. Cell Metab. PMID 16399501
- Xia M et al. (2013) Retinol binding protein 4 stimulates hepatic SREBP-1 and increases lipogenesis through PGC-1beta-dependent pathway. Hepatology. PMID 23300015
- Ponugoti B et al. (2010) SIRT1 deacetylates and inhibits SREBP-1C activity in regulation of hepatic lipid metabolism. J Biol Chem. PMID 20817729
- Brown MS et al. (1999) A proteolytic pathway that controls the cholesterol content of membranes, cells, and blood. Proc Natl Acad Sci U S A. PMID 10500120
- Radhakrishnan A et al. (2007) Sterol-regulated transport of SREBPs from endoplasmic reticulum to Golgi: oxysterols block transport by binding to Insig. Proc Natl Acad Sci U S A. PMID 17428920
- Bennett MK et al. (1999) Co-stimulation of promoter for low density lipoprotein receptor gene by sterol regulatory element-binding protein and Sp1 is specifically disrupted by the yin yang 1 protein. J Biol Chem. PMID 10224053
- Sakai J et al. (1998) Cleavage of sterol regulatory element-binding proteins (SREBPs) at site-1 requires interaction with SREBP cleavage-activating protein. Evidence from in vivo competition studies. J Biol Chem. PMID 9488713
- Jeon TI et al. (2012) SREBPs: metabolic integrators in physiology and metabolism. Trends Endocrinol Metab. PMID 22154484
- Yokoyama C et al. (1993) SREBP-1, a basic-helix-loop-helix-leucine zipper protein that controls transcription of the low density lipoprotein receptor gene. Cell. PMID 8402897
- Peterson TR et al. (2011) mTOR complex 1 regulates lipin 1 localization to control the SREBP pathway. Cell. PMID 21816276
- Takeuchi Y et al. (2010) Polyunsaturated fatty acids selectively suppress sterol regulatory element-binding protein-1 through proteolytic processing and autoloop regulatory circuit. J Biol Chem. PMID 20145241
- Lin J et al. (2005) Hyperlipidemic effects of dietary saturated fats mediated through PGC-1beta coactivation of SREBP. Cell. PMID 15680331
- Sun LP et al. (2005) Insig required for sterol-mediated inhibition of Scap/SREBP binding to COPII proteins in vitro. J Biol Chem. PMID 15899885
- Yellaturu CR et al. (2009) Insulin enhances post-translational processing of nascent SREBP-1c by promoting its phosphorylation and association with COPII vesicles. J Biol Chem. PMID 19158095
- Owen JL et al. (2012) Insulin stimulation of SREBP-1c processing in transgenic rat hepatocytes requires p70 S6-kinase. Proc Natl Acad Sci U S A. PMID 22927400
- Düvel K et al. (2010) Activation of a metabolic gene regulatory network downstream of mTOR complex 1. Mol Cell. PMID 20670887
- Daemen S et al. (2013) A pathway approach to investigate the function and regulation of SREBPs. Genes Nutr. PMID 23516131
- Nagoshi E et al. (1999) Nuclear import of sterol regulatory element-binding protein-2, a basic helix-loop-helix-leucine zipper (bHLH-Zip)-containing transcription factor, occurs through the direct interaction of importin beta with HLH-Zip. Mol Biol Cell. PMID 10397761
- Irisawa M et al. (2009) The sterol-sensing endoplasmic reticulum (ER) membrane protein TRC8 hampers ER to Golgi transport of sterol regulatory element-binding protein-2 (SREBP-2)/SREBP cleavage-activated protein and reduces SREBP-2 cleavage. J Biol Chem. PMID 19706601
- Bengoechea-Alonso MT et al. (2009) A phosphorylation cascade controls the degradation of active SREBP1. J Biol Chem. PMID 19126544
- Hao J et al. (2011) PI3K/Akt pathway mediates high glucose-induced lipogenesis and extracellular matrix accumulation in HKC cells through regulation of SREBP-1 and TGF-خ²1. Histochem Cell Biol. PMID 21240525
- Radhakrishnan A et al. (2000) Chemical activity of cholesterol in membranes. Biochemistry. PMID 10889017
- Zhang Y et al. (2011) The link between fibroblast growth factor 21 and sterol regulatory element binding protein 1c during lipogenesis in hepatocytes. Mol Cell Endocrinol. PMID 21664250
- Matsuda M et al. (2001) SREBP cleavage-activating protein (SCAP) is required for increased lipid synthesis in liver induced by cholesterol deprivation and insulin elevation. Genes Dev. PMID 11358865